Pathway: Tyrosine metabolism - Corynebacterium endometrii
KEGG pathway cee00350
Organism: Corynebacterium endometrii (Prokaryotes > Bacteria > Actinomycetota > Corynebacterium)
Genes are placed on KEGG's reference pathway by orthology. The organism may not use every step.
Class: Metabolism > Amino acid metabolism

## Reactions
  L-Tyrosine <=> 3-(4-Hydroxyphenyl)pyruvate. L-Tyrosine + 2-Oxoglutarate <=> 3-(4-Hydroxyphenyl)pyruvate + L-Glutamate (R00734, EC 2.6.1.9). Catalysed by histidinol-phosphate aminotransferase: pat (CENDO_00825), hisC (CENDO_07430).
  2,5-Dihydroxybenzoate => Maleylpyruvate. 2,5-Dihydroxybenzoate + Oxygen <=> Maleylpyruvate (R02656, EC 1.13.11.4). Catalysed by gentisate 1,2-dioxygenase: nagI (CENDO_03435).
  Maleylpyruvate <=> 3-Fumarylpyruvate (R03868, EC 5.2.1.4). Catalysed by maleylpyruvate isomerase: CENDO_03425.
  3-Fumarylpyruvate => Pyruvate + Fumarate. 3-Fumarylpyruvate + H2O <=> Fumarate + Pyruvate (R01085, EC 3.7.1.5). Catalysed by acylpyruvate hydrolase: CENDO_03430, CENDO_03960.
  2,4-Dihydroxyhept-2-enedioate => Succinate semialdehyde. Succinate semialdehyde + Pyruvate <=> 2,4-Dihydroxyhept-2-enedioate (R01647, EC 4.1.2.52). Catalysed by 4-hydroxy-2-oxoheptanedioate aldolase: rhmA (CENDO_02745).
  Succinate semialdehyde => Succinate. Succinate semialdehyde + NAD+ + H2O <=> Succinate + NADH + H+ (R00713, EC 1.2.1.16). Catalysed by succinate-semialdehyde dehydrogenase / glutarate-semialdehyde dehydrogenase: gabD1 (CENDO_02740), gabD2 (CENDO_04255), gabD3 (CENDO_11055).
  Succinate semialdehyde => Succinate. Succinate semialdehyde + NADP+ + H2O <=> Succinate + NADPH + H+ (R00714, EC 1.2.1.16, 1.2.1.79). Catalysed by succinate-semialdehyde dehydrogenase / glutarate-semialdehyde dehydrogenase: gabD1, gabD2, gabD3.
  3,4-Dihydroxyphenylethyleneglycol <=> 3,4-Dihydroxymandelaldehyde. 3,4-Dihydroxyphenylethyleneglycol + NAD+ <=> 3,4-Dihydroxymandelaldehyde + NADH + H+ (R04880, EC 1.1.1.1). Catalysed by alcohol dehydrogenase, propanol-preferring: adh (CENDO_04025).
